Glycerol fermentation in Ramularia collo-cygni

Class: Polyol metabolism. Proteins placed by automatic annotation (unreviewed entries).

Sub-pathway: glycerone phosphate from glycerol (oxidative route)
Step 2 of 2: glycerone kinase (EC 2.7.1.29); triokinase (EC 2.7.1.28). Genes: RCC_09683 (A0A2D3V0W2), RCC_10173 (A0A2D3VQL8)
  dihydroxyacetone + ATP = dihydroxyacetone phosphate + ADP + H(+) [RHEA:15773]
  D-glyceraldehyde + ATP = D-glyceraldehyde 3-phosphate + ADP + H(+) [RHEA:13941]
